S-adenosyl-L-methionine biosynthesis in Edhazardia aedis USNM 41457

Class: Amino-acid biosynthesis. Proteins placed by automatic annotation (unreviewed entries).

Sub-pathway: S-adenosyl-L-methionine from L-methionine
Step 1 of 1: methionine adenosyltransferase (EC 2.5.1.6). Genes: EDEG_00214 (J9DL31)
  L-methionine + ATP + H2O = S-adenosyl-L-methionine + phosphate + diphosphate [RHEA:21080]
